Organism: Acinetobacter stercoris. Proteins placed by automatic annotation (unreviewed entries).

Sub-pathway: glutaryl-CoA from L-lysine
Step 6 of 6: dihydrolipoyllysine-residue succinyltransferase (EC 2.3.1.61). Genes: sucB (KPC_2398, A0A2U3N0L3)
  N(6)-[(R)-dihydrolipoyl]-L-lysyl-[protein] + succinyl-CoA = N(6)-[(R)-S(8)-succinyldihydrolipoyl]-L-lysyl-[protein] + CoA [RHEA:15213]

Pathway: L-lysine degradation via saccharopine pathway (amino-acid degradation) in Acinetobacter stercoris.
